Isopentenyl diphosphate biosynthesis via DXP pathway in Microterricola gilva

Class: Isoprenoid biosynthesis. Proteins placed by automatic annotation (unreviewed entries).

Sub-pathway: isopentenyl diphosphate from 1-deoxy-D-xylulose 5-phosphate
Step 1 of 6: 1-deoxy-D-xylulose-5-phosphate reductoisomerase (EC 1.1.1.267). Genes: dxr (EV379_0807, A0A4Q8AJ48)
  2-C-methyl-D-erythritol 4-phosphate + NADP(+) = 1-deoxy-D-xylulose 5-phosphate + NADPH + H(+) [RHEA:13717]
Step 3 of 6: 4-(cytidine 5'-diphospho)-2-C-methyl-D-erythritol kinase (EC 2.7.1.148). Genes: ispE (EV379_2297, A0A4Q8APE8)
  4-CDP-2-C-methyl-D-erythritol + ATP = 4-CDP-2-C-methyl-D-erythritol 2-phosphate + ADP + H(+) [RHEA:18437]
Step 4 of 6: 2-C-methyl-D-erythritol 2,4-cyclodiphosphate synthase (EC 4.6.1.12); 2-C-methyl-D-erythritol 4-phosphate cytidylyltransferase (EC 2.7.7.60). Genes: ispDF (EV379_2530, A0A4Q8AQ92)
  4-CDP-2-C-methyl-D-erythritol 2-phosphate = 2-C-methyl-D-erythritol 2,4-cyclic diphosphate + CMP [RHEA:23864]
  2-C-methyl-D-erythritol 4-phosphate + CTP + H(+) = 4-CDP-2-C-methyl-D-erythritol + diphosphate [RHEA:13429]
Step 5 of 6: (E)-4-hydroxy-3-methylbut-2-enyl-diphosphate synthase (flavodoxin) (EC 1.17.7.3). Genes: ispG (EV379_2139, A0A4Q8ANT6)
  (2E)-4-hydroxy-3-methylbut-2-enyl diphosphate + oxidized [flavodoxin] + H2O + 2 H(+) = 2-C-methyl-D-erythritol 2,4-cyclic diphosphate + reduced [flavodoxin] [RHEA:43604]
Step 6 of 6: 4-hydroxy-3-methylbut-2-enyl diphosphate reductase (EC 1.17.7.4). Genes: ispH (EV379_2219, A0A4Q8AMP9)
  isopentenyl diphosphate + 2 oxidized [2Fe-2S]-[ferredoxin] + H2O = (2E)-4-hydroxy-3-methylbut-2-enyl diphosphate + 2 reduced [2Fe-2S]-[ferredoxin] + 2 H(+) [RHEA:24488]
  dimethylallyl diphosphate + 2 oxidized [2Fe-2S]-[ferredoxin] + H2O = (2E)-4-hydroxy-3-methylbut-2-enyl diphosphate + 2 reduced [2Fe-2S]-[ferredoxin] + 2 H(+) [RHEA:24825]
